Pathway: Folate biosynthesis - Erwinia tracheiphila
KEGG pathway etp00790
Organism: Erwinia tracheiphila (Prokaryotes > Bacteria > Enterobacteria > Erwinia)
Projected from a reference pathway through KEGG orthologs, so not all of it need apply to this organism.
Only part of this genome's gene assignments is listed here.
Class: Metabolism > Metabolism of cofactors and vitamins

## Tetrahydrofolate biosynthesis, GTP => THF (module M00126, complete in this genome)
1. GTP => Formamidopyrimidine nucleoside triphosphate. GTP + H2O <=> Formamidopyrimidine nucleoside triphosphate (R00428, EC 3.5.4.16). Catalysed by GTP cyclohydrolase IA: folE (LU633_16860).
2. Formamidopyrimidine nucleoside triphosphate => 2,5-Diaminopyrimidine nucleoside triphosphate. Formamidopyrimidine nucleoside triphosphate + H2O <=> 2,5-Diaminopyrimidine nucleoside triphosphate + Formate (R05046, EC 3.5.4.16). Catalysed by GTP cyclohydrolase IA: folE.
3. 2,5-Diaminopyrimidine nucleoside triphosphate <=> 2,5-Diamino-6-(5'-triphosphoryl-3',4'-trihydroxy-2'-oxopentyl)-amino-4-oxopyrimidine (R05048, EC 3.5.4.16). Catalysed by GTP cyclohydrolase IA: folE.
4. 2,5-Diamino-6-(5'-triphosphoryl-3',4'-trihydroxy-2'-oxopentyl)-amino-4-oxopyrimidine => 7,8-Dihydroneopterin 3'-triphosphate. 7,8-Dihydroneopterin 3'-triphosphate + H2O <=> 2,5-Diamino-6-(5'-triphosphoryl-3',4'-trihydroxy-2'-oxopentyl)-amino-4-oxopyrimidine (R04639, EC 3.5.4.16). Catalysed by GTP cyclohydrolase IA: folE.
5. 7,8-Dihydroneopterin 3'-triphosphate => Dihydroneopterin phosphate. 7,8-Dihydroneopterin 3'-triphosphate + H2O <=> Dihydroneopterin phosphate + Diphosphate (R04638, EC 3.6.1.67). Catalysed by dihydroneopterin triphosphate diphosphatase: nudB (LU633_11395).
6. Dihydroneopterin phosphate => 7,8-Dihydroneopterin. Reaction R04621.
7. 7,8-Dihydroneopterin => 6-(Hydroxymethyl)-7,8-dihydropterin. 7,8-Dihydroneopterin <=> Glycolaldehyde + 6-(Hydroxymethyl)-7,8-dihydropterin (R03504, EC 4.1.2.25). Catalysed by 7,8-dihydroneopterin aldolase/epimerase/oxygenase: folB (LU633_04280).
8. 6-(Hydroxymethyl)-7,8-dihydropterin => 6-Hydroxymethyl-7,8-dihydropterin diphosphate. ATP + 6-(Hydroxymethyl)-7,8-dihydropterin <=> AMP + 6-Hydroxymethyl-7,8-dihydropterin diphosphate (R03503, EC 2.7.6.3). Catalysed by 2-amino-4-hydroxy-6-hydroxymethyldihydropteridine diphosphokinase: folK (LU633_04895).
9. From the product of step 7: 6-(Hydroxymethyl)-7,8-dihydropterin => Dihydropteroate. 6-(Hydroxymethyl)-7,8-dihydropterin + 4-Aminobenzoate <=> Dihydropteroate + H2O (R03066, EC 2.5.1.15). Catalysed by dihydropteroate synthase: folP (LU633_03880).
10. From the product of step 8: 6-Hydroxymethyl-7,8-dihydropterin diphosphate => Dihydropteroate. 6-Hydroxymethyl-7,8-dihydropterin diphosphate + 4-Aminobenzoate <=> Diphosphate + Dihydropteroate (R03067, EC 2.5.1.15). Catalysed by dihydropteroate synthase: folP.
11. Dihydropteroate => Dihydrofolate. ATP + Dihydropteroate + L-Glutamate <=> ADP + Orthophosphate + Dihydrofolate (R02237, EC 6.3.2.12, 6.3.2.17). Catalysed by dihydrofolate synthase / folylpolyglutamate synthase: folC (LU633_17525), folC (LU633_21140).
12. Dihydrofolate <=> Tetrahydrofolate. Tetrahydrofolate + NAD+ <=> Dihydrofolate + NADH + H+ (R00936, EC 1.5.1.3). Catalysed by dihydrofolate reductase: folA (LU633_21160). Alternatively: Tetrahydrofolate + NADP+ <=> Dihydrofolate + NADPH + H+ (R00939, EC 1.5.1.3). Catalysed by dihydrofolate reductase: folA.

## PreQ1 biosynthesis, GTP => 7-Aminomethyl-7-deazaguanine (module M00988, complete in this genome)
1. GTP => Formamidopyrimidine nucleoside triphosphate. Reaction R00428 (folE), as in step 1 of module M00126.
2. Formamidopyrimidine nucleoside triphosphate => 2,5-Diaminopyrimidine nucleoside triphosphate. Reaction R05046 (folE), as in step 2 of module M00126.
3. 2,5-Diaminopyrimidine nucleoside triphosphate => 2,5-Diamino-6-(5'-triphosphoryl-3',4'-trihydroxy-2'-oxopentyl)-amino-4-oxopyrimidine. Reaction R05048 (folE), as in step 3 of module M00126.
4. 2,5-Diamino-6-(5'-triphosphoryl-3',4'-trihydroxy-2'-oxopentyl)-amino-4-oxopyrimidine => 7,8-Dihydroneopterin 3'-triphosphate. Reaction R04639 (folE), as in step 4 of module M00126.
5. 7,8-Dihydroneopterin 3'-triphosphate => 6-Carboxy-5,6,7,8-tetrahydropterin. 7,8-Dihydroneopterin 3'-triphosphate + H2O <=> 6-Carboxy-5,6,7,8-tetrahydropterin + Acetaldehyde + Triphosphate (R09959, EC 4.1.2.50). Catalysed by 6-pyruvoyltetrahydropterin/6-carboxytetrahydropterin synthase: queD (LU633_18335).
6. 6-Carboxy-5,6,7,8-tetrahydropterin => 7-Carboxy-7-carbaguanine. 6-Carboxy-5,6,7,8-tetrahydropterin <=> 7-Carboxy-7-carbaguanine + Ammonia (R10002, EC 4.3.99.3). Catalysed by 7-carboxy-7-deazaguanine synthase: queE (LU633_18340).
7. 7-Carboxy-7-carbaguanine => 7-Cyano-7-carbaguanine. 2 ATP + Ammonia + 7-Carboxy-7-carbaguanine <=> 2 AMP + 2 Diphosphate + 7-Cyano-7-carbaguanine (R09978, EC 6.3.4.20). Catalysed by 7-cyano-7-deazaguanine synthase: queC (LU633_06835).
8. 7-Cyano-7-carbaguanine => 7-Aminomethyl-7-carbaguanine. 7-Aminomethyl-7-carbaguanine + 2 NADP+ <=> 7-Cyano-7-carbaguanine + 2 NADPH + 2 H+ (R07605, EC 1.7.1.13). Catalysed by 7-cyano-7-deazaguanine reductase: queF (LU633_18465).

## Molybdenum cofactor biosynthesis, GTP => molybdenum cofactor (module M00880, complete in this genome)
1. GTP => (8S)-3',8-Cyclo-7,8-dihydroguanosine 5'-triphosphate. GTP + S-Adenosyl-L-methionine + Reduced acceptor <=> (8S)-3',8-Cyclo-7,8-dihydroguanosine 5'-triphosphate + 5'-Deoxyadenosine + L-Methionine + Acceptor (R09394, EC 4.1.99.22). Catalysed by GTP 3',8-cyclase: moaA (LU633_16310).
2. (8S)-3',8-Cyclo-7,8-dihydroguanosine 5'-triphosphate => Precursor Z. (8S)-3',8-Cyclo-7,8-dihydroguanosine 5'-triphosphate + H2O <=> Precursor Z + Diphosphate (R11372, EC 4.6.1.17). Catalysed by cyclic pyranopterin monophosphate synthase: moaC (LU633_16300).
3. Precursor Z => Molybdopterin. Precursor Z + 2 Thiocarboxy-[sulfur-carrier protein] <=> Molybdopterin + 2 Sulfur-carrier protein (R09395, EC 2.8.1.12). Catalysed by molybdopterin synthase catalytic subunit: moaE (LU633_16290).
4. Molybdopterin => Adenylated molybdopterin. ATP + Molybdopterin <=> Diphosphate + Adenylated molybdopterin (R09726, EC 2.7.7.75). Catalysed by molybdopterin adenylyltransferase: moaB (LU633_16305); molybdopterin adenylyltransferase: mog (LU633_21270).
5. Adenylated molybdopterin => Molybdoenzyme molybdenum cofactor. Adenylated molybdopterin + Molybdate <=> Molybdoenzyme molybdenum cofactor + AMP + H2O (R09735, EC 2.10.1.1). Catalysed by molybdopterin molybdotransferase: moeA (LU633_15925).

## Further reactions
  GTP => 2,5-Diamino-6-(5-phospho-D-ribosylamino)pyrimidin-4(3H)-one. GTP + 4 H2O <=> Formate + 2,5-Diamino-6-(5-phospho-D-ribosylamino)pyrimidin-4(3H)-one + 2 Orthophosphate (R00425, EC 3.5.4.25). Catalysed by GTP cyclohydrolase II: ribA (LU633_12545).
  7,8-Dihydroneopterin 3'-triphosphate => 6-Pyruvoyltetrahydropterin. 7,8-Dihydroneopterin 3'-triphosphate <=> 6-Pyruvoyltetrahydropterin + Triphosphate (R04286, EC 4.2.3.12). Catalysed by 6-pyruvoyltetrahydropterin/6-carboxytetrahydropterin synthase: queD.
  7,8-Dihydroneopterin => 7,8-Dihydroxanthopterin. 7,8-Dihydroneopterin + Oxygen <=> 7,8-Dihydroxanthopterin + Formate + Glycolaldehyde (R11037, EC 1.13.11.81). Catalysed by 7,8-dihydroneopterin aldolase/epimerase/oxygenase: folB.
  7,8-Dihydroneopterin <=> 7,8-Dihydromonapterin (R11073, EC 5.1.99.8). Catalysed by 7,8-dihydroneopterin aldolase/epimerase/oxygenase: folB.
  Dihydrofolate <=> Folate. Dihydrofolate + NAD+ <=> Folate + NADH + H+ (R02235, EC 1.5.1.3). Catalysed by dihydrofolate reductase: folA.
  Folate => Tetrahydrofolate. Tetrahydrofolate + 2 NAD+ <=> Folate + 2 NADH + 2 H+ (R00937, EC 1.5.1.3). Catalysed by dihydrofolate reductase: folA.
  Tetrahydrofolate <=> THF-L-glutamate. ATP + Tetrahydrofolate + L-Glutamate <=> ADP + Orthophosphate + THF-L-glutamate (R00942, EC 6.3.2.17). Catalysed by dihydrofolate synthase / folylpolyglutamate synthase: folC.
  Folate => Tetrahydrofolate. Tetrahydrofolate + 2 NADP+ <=> Folate + 2 NADPH + 2 H+ (R00940, EC 1.5.1.3). Catalysed by dihydrofolate reductase: folA.
  Dihydrofolate <=> Folate. Dihydrofolate + NADP+ <=> Folate + NADPH + H+ (R02236, EC 1.5.1.3). Catalysed by dihydrofolate reductase: folA.
  7,8-Dihydrobiopterin => Tetrahydrobiopterin. Tetrahydrobiopterin + NADP+ <=> 7,8-Dihydrobiopterin + NADPH + H+ (R11765, EC 1.5.1.3). Catalysed by dihydrofolate reductase: folA.
  Molybdoenzyme molybdenum cofactor => Guanylyl molybdenum cofactor. Molybdoenzyme molybdenum cofactor + GTP <=> Guanylyl molybdenum cofactor + Diphosphate (R11581, EC 2.7.7.77). Catalysed by molybdenum cofactor guanylyltransferase: mobA (LU633_01530).
  Chorismate => 4-Amino-4-deoxychorismate. Chorismate + L-Glutamine <=> 4-Amino-4-deoxychorismate + L-Glutamate (R01716, EC 2.6.1.85). Catalysed by para-aminobenzoate synthetase component II: LU633_02690; para-aminobenzoate synthetase component I: pabB (LU633_11885).
  4-Amino-4-deoxychorismate => 4-Aminobenzoate. 4-Amino-4-deoxychorismate <=> 4-Aminobenzoate + Pyruvate (R05553, EC 4.1.3.38). Catalysed by 4-amino-4-deoxychorismate lyase: pabC (LU633_10010).
  THF-polyglutamate <=> THF-polyglutamate. ATP + THF-polyglutamate(n) + L-Glutamate <=> ADP + Orthophosphate + THF-polyglutamate(n+1) (R04241, EC 6.3.2.17). Catalysed by dihydrofolate synthase / folylpolyglutamate synthase: folC.

## Modules complete in this genome
  Tetrahydrofolate biosynthesis, GTP => THF (M00126)
  Molybdenum cofactor biosynthesis, GTP => molybdenum cofactor (M00880)
  PreQ1 biosynthesis, GTP => 7-Aminomethyl-7-deazaguanine (M00988)
